L-threonine biosynthesis in Neurospora crassa OR74A

Class: Amino-acid biosynthesis. Proteins placed by automatic annotation (unreviewed entries).

Sub-pathway: L-threonine from L-aspartate
Step 2 of 5: aspartate-semialdehyde dehydrogenase (EC 1.2.1.11). Genes: hom-1 (NCU00554, Q7SF95)
  L-aspartate 4-semialdehyde + phosphate + NADP(+) = 4-phospho-L-aspartate + NADPH + H(+) [RHEA:24284]
Step 3 of 5: homoserine dehydrogenase (EC 1.1.1.3). Genes: NCU03935 (Q7RZC2)
  L-homoserine + NADP(+) = L-aspartate 4-semialdehyde + NADPH + H(+) [RHEA:15761]
Step 4 of 5: homoserine kinase (EC 2.7.1.39). Genes: thr-4 (NCU04277, Q1K791)
  L-homoserine + ATP = O-phospho-L-homoserine + ADP + H(+) [RHEA:13985]
Step 5 of 5: threonine synthase (EC 4.2.3.1). Genes: NCU03425 (Q1K5C3)
  O-phospho-L-homoserine + H2O = L-threonine + phosphate [RHEA:10840]
